Rbm4
Organism: Mus musculus (translated from human by orthology)
Identifier: F6TBN8

Regulation collected from pathway and interaction resources:
Atm (Serine-protein kinase ATM) acts on Rbm4 [SPIKE; PMID 17525332]
Myc (Myc proto-oncogene protein) activates Rbm4 [SPIKE; PMID 17093053]
Signalling regulators without a cited paper, each acts on Rbm4: Aurkb, Chek1 [HPRD, PhosphoSite, iPTMnet, phosphoELM]
Binding partners, no direction known: Cftr [HINT, IntAct; PMID 29924966, 35156780]; Ep300 [HPRD, SPIKE; PMID 11443112, 16713569]; Hnrnpk [HINT, IntAct; PMID 26871637, 35271311]; Ncoa6 [HPRD, SPIKE; PMID 11443112, 16713569]; Parp1 [HPRD, SPIKE; PMID 11443112, 16713569]; Qki [HPRD, SPIKE; PMID 16713569]; Tarbp2 [HPRD, Lit-BM-17, SPIKE; PMID 11443112, 16713569]; Xrcc5 [HPRD, SPIKE; PMID 11443112, 16713569]